Organism: Physcomitrium patens
Source: MapMan bin assignment (MapMan store resource 542)

Genes assigned to this bin (3):
- pp3c23_14490v3.1
- pp3c24_440v3.1
- pp3c6_8590v3.1

MapMan bin: Cell division > meiotic recombination > meiotic initiation > regulatory protein (DYAD/SWI1)
Identifier: 13.3.1.2
Parent bin: Cell division > meiotic recombination > meiotic initiation
